alanine biosynthesis I

Organism: Streptococcus pneumoniae Taiwan19F-14
Source: SPNE487213Cyc 17.0 (computationally predicted pathway/genome database)

Steps:
1. L-glutamate + 3-methyl-2-oxobutanoate <=> L-valine + 2-oxoglutarate (EC 2.6.1.42; BRANCHED-CHAINAMINOTRANSFERVAL-RXN)
   enzyme: branched-chain amino acid aminotransferase, encoded by ilvE (SPT_1348); located in cytoplasm
2. pyruvate + L-valine => L-alanine + 3-methyl-2-oxobutanoate (EC 2.6.1.66; VALINE-PYRUVATE-AMINOTRANSFER-RXN)
   no enzyme is linked to this step in the database
3. L-alanine => D-alanine (EC 5.1.1.1; ALARACECAT-RXN)
   enzyme: alanine racemase, encoded by alr (SPT_1636); located in cytoplasm

Genes (2): ilvE, alr

Identifier: ALANINE-VALINESYN-PWY
Pathway class: Alanine Biosynthesis
Part of: superpathway of alanine biosynthesis
Linked pathways: 3-methyl-2-oxobutanoate -> valine biosynthesis
Evidence: computational
